Pathway: Glycosphingolipid biosynthesis - globo and isoglobo series - Plutella xylostella (diamondback moth)
KEGG pathway pxy00603
Organism: Plutella xylostella (diamondback moth) (Eukaryotes > Animals > Insects > Lepidoptera)
The steps and any description are KEGG's general ones. This genome's genes are matched to them by orthology.
Class: Metabolism > Glycan biosynthesis and metabolism

## Reactions
  Globoside => Globotriaosylceramide. H2O + Globoside <=> N-Acetyl-D-galactosamine + Globotriaosylceramide (R05963, EC 3.2.1.52). Catalysed by hexosaminidase: Hexo2 (105396097), 105384717, 105384707.
  Forssman antigen => Globoside. H2O + Forssman antigen <=> N-Acetyl-D-galactosamine + Globoside (R05966, EC 3.2.1.49). Catalysed by alpha-N-acetylgalactosaminidase: 105386672.
